# Histidine metabolism - Corynebacterium auris
KEGG pathway caui00340
Organism: Corynebacterium auris (Prokaryotes > Bacteria > Actinomycetota > Corynebacterium)
Genes are placed on KEGG's reference pathway by orthology. The organism may not use every step.
Only part of this genome's gene assignments is listed here.
Class: Metabolism > Amino acid metabolism

Histidine biosynthesis, PRPP => histidine (module M00026, complete in this genome)
Step 1: 5-Phospho-alpha-D-ribose 1-diphosphate <=> 1-(5-Phospho-D-ribosyl)-ATP. 1-(5-Phospho-D-ribosyl)-ATP + Diphosphate <=> ATP + 5-Phospho-alpha-D-ribose 1-diphosphate (R01071, EC 2.4.2.17). Catalysed by ATP phosphoribosyltransferase: hisG (CAURIS_05760).
Step 2: 1-(5-Phospho-D-ribosyl)-ATP => Phosphoribosyl-AMP. 1-(5-Phospho-D-ribosyl)-ATP + H2O <=> Phosphoribosyl-AMP + Diphosphate (R04035, EC 3.6.1.31). Catalysed by phosphoribosyl-ATP pyrophosphohydrolase: hisE (CAURIS_05765).
Step 3: Phosphoribosyl-AMP => 5-(5-Phospho-D-ribosylaminoformimino)-1-(5-phosphoribosyl)-imidazole-4-carboxamide. Phosphoribosyl-AMP + H2O <=> 5-(5-Phospho-D-ribosylaminoformimino)-1-(5-phosphoribosyl)-imidazole-4-carboxamide (R04037, EC 3.5.4.19). Catalysed by phosphoribosyl-AMP cyclohydrolase: CAURIS_07295.
Step 4: 5-(5-Phospho-D-ribosylaminoformimino)-1-(5-phosphoribosyl)-imidazole-4-carboxamide <=> N-(5'-Phospho-D-1'-ribulosylformimino)-5-amino-1-(5''-phospho-D-ribosyl)-4-imidazolecarboxamide (R04640, EC 5.3.1.16). Catalysed by phosphoribosyl isomerase A: hisA (CAURIS_07310).
Step 5: N-(5'-Phospho-D-1'-ribulosylformimino)-5-amino-1-(5''-phospho-D-ribosyl)-4-imidazolecarboxamide => D-erythro-1-(Imidazol-4-yl)glycerol 3-phosphate. N-(5'-Phospho-D-1'-ribulosylformimino)-5-amino-1-(5''-phospho-D-ribosyl)-4-imidazolecarboxamide + L-Glutamine <=> D-erythro-1-(Imidazol-4-yl)glycerol 3-phosphate + 1-(5'-Phosphoribosyl)-5-amino-4-imidazolecarboxamide + L-Glutamate (R04558, EC 4.3.2.10). Catalysed by imidazole glycerol-phosphate synthase subunit HisF: hisF (CAURIS_07300); imidazole glycerol-phosphate synthase subunit HisH: hisH (CAURIS_07315).
Step 6: D-erythro-1-(Imidazol-4-yl)glycerol 3-phosphate => 3-(Imidazol-4-yl)-2-oxopropyl phosphate. D-erythro-1-(Imidazol-4-yl)glycerol 3-phosphate <=> 3-(Imidazol-4-yl)-2-oxopropyl phosphate + H2O (R03457, EC 4.2.1.19). Catalysed by imidazoleglycerol-phosphate dehydratase: hisB (CAURIS_07325).
Step 7: 3-(Imidazol-4-yl)-2-oxopropyl phosphate <=> L-Histidinol phosphate. L-Histidinol phosphate + 2-Oxoglutarate <=> 3-(Imidazol-4-yl)-2-oxopropyl phosphate + L-Glutamate (R03243, EC 2.6.1.9). Catalysed by histidinol-phosphate aminotransferase: pat (CAURIS_03860), hisC (CAURIS_07330).
Step 8: L-Histidinol phosphate => L-Histidinol. L-Histidinol phosphate + H2O <=> L-Histidinol + Orthophosphate (R03013, EC 3.1.3.15). Catalysed by histidinol-phosphatase: hisN (CAURIS_03095).
Step 9: L-Histidinol => L-Histidinal. L-Histidinol + NAD+ <=> L-Histidinal + NADH + H+ (R03012, EC 1.1.1.23). Catalysed by histidinol dehydrogenase: hisD (CAURIS_07335).
Step 10: L-Histidinal => L-Histidine. L-Histidinal + H2O + NAD+ <=> L-Histidine + NADH + H+ (R01163, EC 1.1.1.23). Catalysed by histidinol dehydrogenase: hisD.

Histidine degradation, histidine => N-formiminoglutamate => glutamate (module M00045, complete in this genome)
Step 1: L-Histidine => Urocanate. L-Histidine <=> Urocanate + Ammonia (R01168, EC 4.3.1.3). Catalysed by histidine ammonia-lyase: hutH (CAURIS_10685).
Step 2: Urocanate => 4-Imidazolone-5-propanoate. 4-Imidazolone-5-propanoate <=> Urocanate + H2O (R02914, EC 4.2.1.49). Catalysed by urocanate hydratase: hutU (CAURIS_10690).
Step 3: 4-Imidazolone-5-propanoate => N-Formimino-L-glutamate. 4-Imidazolone-5-propanoate + H2O <=> N-Formimino-L-glutamate (R02288, EC 3.5.2.7). Catalysed by imidazolonepropionase: hutI (CAURIS_10695).
Step 4: N-Formimino-L-glutamate => N-Formyl-L-glutamate. Reaction R02286.
Step 5: N-Formyl-L-glutamate => L-Glutamate. Reaction R00525.
Alternative to steps 4-5: N-Formimino-L-glutamate => L-Glutamate. N-Formimino-L-glutamate + H2O <=> L-Glutamate + Formamide (R02285, EC 3.5.3.8). Catalysed by formiminoglutamase: hutG (CAURIS_10650).

Modules complete in this genome
Histidine biosynthesis, PRPP => histidine (M00026)
Histidine degradation, histidine => N-formiminoglutamate => glutamate (M00045)
